Pathway: Cobalamin transport and metabolism - Sphingopyxis alaskensis
KEGG pathway sal04980
Organism: Sphingopyxis alaskensis (Prokaryotes > Bacteria > Alphaproteobacteria > Sphingopyxis)
Genes are placed on KEGG's reference pathway by orthology. The organism may not use every step.
Class: Organismal Systems > Digestive system

[Interactions and regulation (reference wiring, genes placed by orthology)]
  Sala_3086 [MMAB] activates Cob(II)alamin by binding.
  Cobamide coenzyme activates Sala_1221 [MUT].

[Genes]
  Sala_3086: ATP:cob(I)alamin adenosyltransferase [K00798; EC 2.5.1.17]
  Sala_1221: methylmalonyl-CoA mutase [K01847; EC 5.4.99.2]
  Sala_0036: methionine synthase (B12-dependent) [K00548; EC 2.1.1.13]
  Sala_0037: methionine synthase (B12-dependent) [K00548; EC 2.1.1.13]
